Organism: Rattus norvegicus (translated from human by orthology)
Modification: acetylation

Substrates and sites (the sources may list a subunit or partner of the modifying enzyme):
- H3-3b: Lys10 [SIGNOR; PMID 34811519]; Lys15 [SIGNOR; PMID 34811519]
- Q6LED0: Lys10 [SIGNOR; PMID 34811519]; Lys15 [SIGNOR; PMID 34811519]

Enzyme: Taf12